Amino sugar and nucleotide sugar metabolism in unclassified Clostridiales 2 (metagenomic species pangenome msp_0302)
Subsystem of Gut microbiome atlas model msp_0302, a genome-scale metabolic model of unclassified Clostridiales 2 (metagenomic species pangenome msp_0302). It holds 13 reactions.
The model file names no subsystems; reactions are grouped by the subsystem or pathway that their identifiers have in BiGG, VMH, KEGG or MetaCyc, so a group may be only a fragment of its pathway.

reaction | equation | compartment | EC | gene rule | PMID
Hexosaminidase | H2O + Chitobiose → 2 N-Acetyl-D-glucosamine | cytosol | 3.2.1.52 | - | -
N-Acyl-D-glucosamine 2-epimerase | N-Acetyl-D-glucosamine ⇌ N-Acetyl-D-mannosamine | cytosol | 5.1.3.8 | - | -
N-Acetyl-D-glucosamine-6-phosphate amidohydrolase | H2O + N-Acetyl-D-glucosamine 6-phosphate → Acetate + D-Glucosamine phosphate | cytosol | 3.5.1.25 | - | -
D-Glucosamine 1-phosphate 1,6-phosphomutase | D-Glucosamine1-phosphate ⇌ D-Glucosamine phosphate | cytosol | 5.4.2.10, 5.4.2.2 | - | -
Acetyl-CoA:D-glucosamine-1-phosphate N-acetyltransferase | Acetyl-CoA + D-Glucosamine1-phosphate → CoA + H+ + N-Acetyl-D-glucosamine1-phosphate | cytosol | 2.3.1.157, 2.3.1.4 | - | -
UTP:N-acetyl-alpha-D-glucosamine-1-phosphate uridylyltransferase | UTP + N-Acetyl-D-glucosamine1-phosphate ⇌ PPi + UDP-N-acetylglucosamine | cytosol | 2.7.7.23 | - | -
UDP-N-acetyl-D-glucosamine 2-epimerase | UDP-N-acetylglucosamine ⇌ UDP-N-acetyl-D-mannosamine | cytosol | 5.1.3.14 | - | -
rxn01953 | H2O + UDP-N-acetyl-D-mannosamine → UDP + N-Acetyl-D-mannosamine | cytosol | 3.1.4.-, 5.1.3.14 | - | -
UDP-N-acetyl-D-mannosamine:NAD+ 1-oxidoreductase | H2O + 2 NAD + UDP-N-acetyl-D-mannosamine → 2 NADH + 3 H+ + UDP-N-acetyl-D-mannosaminouronate | cytosol | 1.1.1.- | - | -
UDP-N-acetyl-D-glucosamine:NAD+ 6-oxidoreductase | H2O + 2 NAD + UDP-N-acetylglucosamine → 2 NADH + 3 H+ + UDP-N-acetyl-D-glucosaminouronate | cytosol | 1.1.1.136 | - | -
Phosphoenolpyruvate:UDP-N-acetyl-D-glucosamine | UDP-N-acetylglucosamine + Phosphoenolpyruvate ⇌ Phosphate + H+ + UDP-N-acetylglucosamine enolpyruvate | cytosol | 2.5.1.7 | - | -
UDP-N-acetylmuramate:NADP+ oxidoreductase | NADH + H+ + UDP-N-acetylglucosamine enolpyruvate → NAD + UDP-MurNAc | cytosol | 1.1.1.158 | - | -
UDP-N-acetylmuramate:NADP+ oxidoreductase | NADPH + H+ + UDP-N-acetylglucosamine enolpyruvate → NADP + UDP-MurNAc | cytosol | 1.1.1.158 | - | -